Serotonin biosynthesis in Pan paniscus

Class: Aromatic compound metabolism. Proteins placed by automatic annotation (unreviewed entries).

Sub-pathway: serotonin from L-tryptophan
Step 1 of 2: tryptophan 5-monooxygenase (EC 1.14.16.4). Genes: ENSPPAG00000030636.1 (A0A2R9ACE6), ENSPPAG00000038830.1 (A0A2R9BQ94)
  (6R)-L-erythro-5,6,7,8-tetrahydrobiopterin + L-tryptophan + O2 = 5-hydroxy-L-tryptophan + (4aS,6R)-4a-hydroxy-L-erythro-5,6,7,8-tetrahydrobiopterin [RHEA:16709]
